L-leucine biosynthesis in Tilletiopsis washingtonensis

Class: Amino-acid biosynthesis. Proteins placed by automatic annotation (unreviewed entries).

Sub-pathway: L-leucine from 3-methyl-2-oxobutanoate
Step 2 of 4: 3-isopropylmalate dehydratase (EC 4.2.1.33). Genes: FA09DRAFT_332888 (A0A316YZF7)
  (2R,3S)-3-isopropylmalate = (2S)-2-isopropylmalate [RHEA:32287]
